EMBL GEMs Terrimicrobium sacchariphilum NM 5: Valine, leucine, and isoleucine metabolism
Organism: Terrimicrobium sacchariphilum NM 5
15 reactions and 13 genes.
The model file names no subsystems; reactions are grouped by the subsystem or pathway that their identifiers have in BiGG, VMH, KEGG or MetaCyc, so a group may be only a fragment of its pathway.

reaction | equation | compartment | EC | gene rule | PMID
DHAD1: Dihydroxy-acid dehydratase (2,3-dihydroxy-3-methylbutanoate) | (R)-2,3-Dihydroxy-3-methylbutanoate => 3-Methyl-2-oxobutanoate + H2O | cytosol | 4.2.1.9 | WP_075079291.1 or WP_075080826.1 or WP_075081164.1 | -
IPPS: 2-isopropylmalate synthase | 3-Methyl-2-oxobutanoate + Acetyl-CoA + H2O => 3-Carboxy-3-hydroxy-4-methylpentanoate + CoA + H+ | cytosol | 2.3.3.13 | WP_075079283.1 or WP_075079575.1 | -
IPPMIb: 2-isopropylmalate hydratase | 2-Isopropylmaleate + H2O <=> 3-Carboxy-3-hydroxy-4-methylpentanoate | cytosol | 4.2.1.33 | WP_075080853.1 and WP_075080854.1 | -
VALTA: Valine transaminase | 2-Oxoglutarate + L-Valine <=> 3-Methyl-2-oxobutanoate + L-Glutamate | cytosol | 2.6.1.6 | WP_075079607.1 or WP_075079668.1 | -
VPAMTr: Valine-pyruvate aminotransferase | 3-Methyl-2-oxobutanoate + L-Alanine => Pyruvate + L-Valine | cytosol | 2.6.1.66 | WP_075081439.1 | -
ACHBS: 2-aceto-2-hydroxybutanoate synthase | 2-Oxobutanoate + H+ + Pyruvate => (S)-2-Aceto-2-hydroxybutanoate + CO2 | cytosol | 2.2.1.6 | WP_075081383.1 | -
KARA2: Ketol-acid reductoisomerase (2-Acetolactate) | (S)-2-Aceto-2-hydroxybutanoate + H+ + NADPH <=> (R)-2,3-Dihydroxy-3-methylpentanoate + NADP+ | cytosol | 1.1.1.86 | WP_075080938.1 | -
DHAD2: Dihydroxy-acid dehydratase (2,3-dihydroxy-3-methylpentanoate) | (R)-2,3-Dihydroxy-3-methylpentanoate => (S)-3-Methyl-2-oxopentanoate + H2O | cytosol | 4.2.1.9 | WP_075079291.1 or WP_075080826.1 or WP_075081164.1 | -
ILETA: Isoleucine transaminase | 2-Oxoglutarate + L-Isoleucine <=> (S)-3-Methyl-2-oxopentanoate + L-Glutamate | cytosol | 2.6.1.42 | WP_075079668.1 | -
LEUTA: Leucine transaminase | 2-Oxoglutarate + L-Leucine <=> 4-Methyl-2-oxopentanoate + L-Glutamate | cytosol | 2.6.1.67 | WP_075079607.1 or WP_075079668.1 | -
ACLS: Acetolactate synthase | H+ + 2 Pyruvate => (S)-2-Acetolactate + CO2 | cytosol | 2.2.1.6 | WP_075081383.1 | -
KARA1: Ketol-acid reductoisomerase (2,3-dihydroxy-3-methylbutanoate) | (R)-2,3-Dihydroxy-3-methylbutanoate + NADP+ <=> (S)-2-Acetolactate + H+ + NADPH | cytosol | 1.1.1.86 | WP_075080938.1 | -
IPMD: 3-isopropylmalate dehydrogenase | 3-Carboxy-2-hydroxy-4-methylpentanoate + NAD+ => 3-Carboxy-4-methyl-2-oxopentanoate + H+ + NADH | cytosol | 1.1.1.85 | WP_075077904.1 | -
OMCDC: 2-Oxo-4-methyl-3-carboxypentanoate decarboxylation | 3-Carboxy-4-methyl-2-oxopentanoate + H+ => 4-Methyl-2-oxopentanoate + CO2 | cytosol | 1.1.1.85 | WP_075077904.1 (can also be spontaneous) | -
IPPMIa: 3-isopropylmalate dehydratase | 3-Carboxy-2-hydroxy-4-methylpentanoate <=> 2-Isopropylmaleate + H2O | cytosol | 4.2.1.33 | WP_075080853.1 and WP_075080854.1 | -